Organism: Triticum turgidum
Source: MapMan bin assignment (PLAZA 5.0)

Component TAF5 (4):
TRITD7Av1G263820, TRITD5Av1G180450, TRITD5Bv1G170510, TRITD7Av1G248330

Component TAF6 (2):
TRITD1Av1G001700, TRITD1Bv1G001610

Component TAF9 (10):
TRITD3Av1G229760, TRITD3Av1G229770, TRITD3Av1G237410, TRITD3Av1G237420, TRITD3Av1G260980, TRITD3Bv1G216710, TRITD3Bv1G216810, TRITD3Bv1G216850, TRITD3Bv1G226820, TRITD3Bv1G255530

Component TAF10 (4):
TRITD5Av1G141270, TRITD7Av1G064130, TRITD5Bv1G130550, TRITD7Bv1G040620

Component TAF12 (4):
TRITD3Av1G220890, TRITD3Av1G225800, TRITD3Bv1G204960, TRITD3Bv1G208980

MapMan bin: RNA biosynthesis > RNA polymerase II-dependent transcription > transcription co-activation > TAF module shared with SAGA/TFIId complexes
Identifier: 15.3.4.1
Parent bin: RNA biosynthesis > RNA polymerase II-dependent transcription > transcription co-activation
Child terms with annotated genes: RNA biosynthesis > RNA polymerase II-dependent transcription > transcription co-activation > TAF module shared with SAGA/TFIId complexes > component TAF5 (4); RNA biosynthesis > RNA polymerase II-dependent transcription > transcription co-activation > TAF module shared with SAGA/TFIId complexes > component TAF6 (2); RNA biosynthesis > RNA polymerase II-dependent transcription > transcription co-activation > TAF module shared with SAGA/TFIId complexes > component TAF9 (10); RNA biosynthesis > RNA polymerase II-dependent transcription > transcription co-activation > TAF module shared with SAGA/TFIId complexes > component TAF10 (4); RNA biosynthesis > RNA polymerase II-dependent transcription > transcription co-activation > TAF module shared with SAGA/TFIId complexes > component TAF12 (4)
